ecModel (Yeast-Species-GEMs, ec_Saccharomyces_cerevisiae_GEM): Propanoate metabolism
Organism: Saccharomyces cerevisiae S288C
45 reactions and 26 genes.

1. 4-aminobutyrate transaminase (No1) (r_0068No1)
   2-oxoglutarate + gamma-aminobutyrate + 1.8038e-05 prot_P17649 -> L-glutamate + succinic semialdehyde  (cytoplasm)
   Genes: UGA1 [YGR019W]

2. acetyl-CoA synthetase (arm) (arm_r_0112)
   acetate + ATP + CoA -> pmet_r_0112  (cytoplasm)
   Genes: ACS1 [YAL054C] or ACS2 [YLR153C]

3. acetyl-CoA synthetase (No1) (r_0112No1)
   pmet_r_0112 + 4.1708e-06 prot_Q01574 -> acetyl-CoA + AMP + diphosphate  (cytoplasm)
   Genes: ACS1 [YAL054C]

4. acetyl-CoA C-acetyltransferase (No1) (r_0103No1)
   2 acetyl-CoA + 3.0864e-07 prot_P41338 -> acetoacetyl-CoA + CoA  (cytoplasm)
   Genes: ERG10 [YPL028W]

5. acetyl-CoA C-acetyltransferase (reversible) (No1) (r_0103_REVNo1)
   acetoacetyl-CoA + CoA + 2.7778e-07 prot_P41338 -> 2 acetyl-CoA  (cytoplasm)
   Genes: ERG10 [YPL028W]

6. acetyl-CoA carboxylase, reaction (arm) (arm_r_0109)
   acetyl-CoA + ATP + bicarbonate -> pmet_r_0109  (cytoplasm)
   Genes: (BPL1 [YDL141W] and HFA1 [YMR207C]) or (BPL1 [YDL141W] and ACC1 [YNR016C])

7. acetyl-CoA carboxylase, reaction (No1) (r_0109No1)
   4.5687e-05 prot_P32874 + pmet_r_0109 + 4.5687e-05 prot_P48445 -> ADP + H+ + malonyl-CoA + phosphate  (cytoplasm)
   Genes: BPL1 [YDL141W] and HFA1 [YMR207C]

8. acetyl-CoA carboxylase, reaction (No2) (r_0109No2)
   4.5687e-05 prot_Q00955 + pmet_r_0109 + 4.5687e-05 prot_P48445 -> ADP + H+ + malonyl-CoA + phosphate  (cytoplasm)
   Genes: BPL1 [YDL141W] and ACC1 [YNR016C]

9. acetyl-CoA synthetase (No2) (r_0112No2)
   pmet_r_0112 + 4.1708e-06 prot_P52910 -> acetyl-CoA + AMP + diphosphate  (cytoplasm)
   Genes: ACS2 [YLR153C]

10. acetyl-CoA synthetase (arm) (arm_r_0113)
   acetate + ATP + CoA -> pmet_r_0113  (mitochondrion)
   Genes: ACS1 [YAL054C] or ACS2 [YLR153C]

11. acetyl-CoA synthetase (No1) (r_0113No1)
   4.1708e-06 prot_Q01574 [cytoplasm] + pmet_r_0113 [mitochondrion] -> acetyl-CoA [mitochondrion] + AMP [mitochondrion] + diphosphate [mitochondrion]
   Genes: ACS1 [YAL054C]

12. acetyl-CoA C-acetyltransferase (No1) (r_0104No1)
   2 acetyl-CoA [mitochondrion] + 3.0864e-07 prot_P41338 [cytoplasm] -> acetoacetyl-CoA [mitochondrion] + CoA [mitochondrion]
   Genes: ERG10 [YPL028W]

13. acetyl-CoA C-acetyltransferase (reversible) (No1) (r_0104_REVNo1)
   acetoacetyl-CoA [mitochondrion] + CoA [mitochondrion] + 2.7778e-07 prot_P41338 [cytoplasm] -> 2 acetyl-CoA [mitochondrion]
   Genes: ERG10 [YPL028W]

14. acetyl-Coa carboxylase (arm) (arm_r_0108)
   acetyl-CoA + ATP + bicarbonate -> pmet_r_0108  (mitochondrion)
   Genes: HFA1 [YMR207C] or ACC1 [YNR016C]

15. acetyl-Coa carboxylase (No1) (r_0108No1)
   pmet_r_0108 [mitochondrion] + 2.354e-05 prot_P32874 [cytoplasm] -> ADP [mitochondrion] + H+ [mitochondrion] + malonyl-CoA [mitochondrion] + phosphate [mitochondrion]
   Genes: HFA1 [YMR207C]

16. acetyl-Coa carboxylase (No2) (r_0108No2)
   pmet_r_0108 [mitochondrion] + 2.354e-05 prot_Q00955 [cytoplasm] -> ADP [mitochondrion] + H+ [mitochondrion] + malonyl-CoA [mitochondrion] + phosphate [mitochondrion]
   Genes: ACC1 [YNR016C]

17. acetyl-CoA synthetase (No2) (r_0113No2)
   4.1708e-06 prot_P52910 [cytoplasm] + pmet_r_0113 [mitochondrion] -> acetyl-CoA [mitochondrion] + AMP [mitochondrion] + diphosphate [mitochondrion]
   Genes: ACS2 [YLR153C]

18. acetyl-CoA synthetase nuclear (arm) (arm_r_0114)
   acetate + ATP + CoA -> pmet_r_0114  (nucleus)
   Genes: ACS1 [YAL054C] or ACS2 [YLR153C]

19. acetyl-CoA synthetase nuclear (No1) (r_0114No1)
   4.1708e-06 prot_Q01574 [cytoplasm] + pmet_r_0114 [nucleus] -> acetyl-CoA [nucleus] + AMP [nucleus] + diphosphate [nucleus]
   Genes: ACS1 [YAL054C]

20. acetyl-CoA synthetase nuclear (No2) (r_0114No2)
   4.1708e-06 prot_P52910 [cytoplasm] + pmet_r_0114 [nucleus] -> acetyl-CoA [nucleus] + AMP [nucleus] + diphosphate [nucleus]
   Genes: ACS2 [YLR153C]

21. glycine cleavage system (No1) (r_0501No1)
   L-glycine [mitochondrion] + NAD [mitochondrion] + THF [mitochondrion] + 1.6898e-07 prot_P09624 [cytoplasm] + 1.6898e-07 prot_P39726 [cytoplasm] + 1.6898e-07 prot_P48015 [cytoplasm] + 1.6898e-07 prot_P49095 [cytoplasm] -> 5,10-methylenetetrahydrofolate [mitochondrion] + ammonium [mitochondrion] + CO2 [mitochondrion] + NADH [mitochondrion]
   Genes: GCV3 [YAL044C] and GCV1 [YDR019C] and LPD1 [YFL018C] and GCV2 [YMR189W]

22. L-lactaldehyde:NADP+ 1-oxidoreductase (arm) (arm_r_0688)
   H+ + methylglyoxal + NADPH -> pmet_r_0688  (cytoplasm)
   Genes: YDR541C or YGL039W or ARI1 [YGL157W] or GRE3 [YHR104W] or NIT3 [YLR351C] or GRE2 [YOL151W]

23. L-lactaldehyde:NADP+ 1-oxidoreductase (No1) (r_0688No1)
   pmet_r_0688 + 2.3641e-06 prot_Q03049 -> (S)-lactaldehyde + NADP(+)  (cytoplasm)
   Genes: YDR541C

24. L-lactaldehyde:NADP+ 1-oxidoreductase (No2) (r_0688No2)
   pmet_r_0688 + 2.3641e-06 prot_P53183 -> (S)-lactaldehyde + NADP(+)  (cytoplasm)
   Genes: YGL039W

25. L-lactaldehyde:NADP+ 1-oxidoreductase (No3) (r_0688No3)
   pmet_r_0688 + 2.3641e-06 prot_P53111 -> (S)-lactaldehyde + NADP(+)  (cytoplasm)
   Genes: ARI1 [YGL157W]

26. L-lactaldehyde:NADP+ 1-oxidoreductase (No4) (r_0688No4)
   1.0443e-06 prot_P38715 + pmet_r_0688 -> (S)-lactaldehyde + NADP(+)  (cytoplasm)
   Genes: GRE3 [YHR104W]

27. L-lactaldehyde:NADP+ 1-oxidoreductase (No5) (r_0688No5)
   2.0653e-06 prot_P49954 + pmet_r_0688 -> (S)-lactaldehyde + NADP(+)  (cytoplasm)
   Genes: NIT3 [YLR351C]

28. L-lactaldehyde:NADP+ 1-oxidoreductase (No6) (r_0688No6)
   pmet_r_0688 + 7.5689e-05 prot_Q12068 -> (S)-lactaldehyde + NADP(+)  (cytoplasm)
   Genes: GRE2 [YOL151W]

29. pyruvate dehydrogenase (No1) (r_0961No1)
   CoA [mitochondrion] + NAD [mitochondrion] + pyruvate [mitochondrion] + 3.9739e-06 prot_P09624 [cytoplasm] + 3.9739e-06 prot_P12695 [cytoplasm] + 3.9739e-06 prot_P16387 [cytoplasm] + 3.9739e-06 prot_P16451 [cytoplasm] + 3.9739e-06 prot_P32473 [cytoplasm] -> acetyl-CoA [mitochondrion] + CO2 [mitochondrion] + NADH [mitochondrion]
   Genes: PDB1 [YBR221C] and PDA1 [YER178W] and LPD1 [YFL018C] and PDX1 [YGR193C] and LAT1 [YNL071W]

30. tetrahydrofolate aminomethyltransferase (No1) (r_1030No1)
   5,10-methenyl-THF [mitochondrion] + H2O [mitochondrion] + 1.6898e-07 prot_P09624 [cytoplasm] + 1.6898e-07 prot_P39726 [cytoplasm] + 1.6898e-07 prot_P48015 [cytoplasm] + 1.6898e-07 prot_P49095 [cytoplasm] -> 5-formyltetrahydrofolic acid [mitochondrion] + H+ [mitochondrion]
   Genes: GCV3 [YAL044C] and GCV1 [YDR019C] and LPD1 [YFL018C] and GCV2 [YMR189W]

31. aconitase (No1) (r_0117No1)
   2-methylcitrate [mitochondrion] + 0.00019534 prot_Q12428 [cytoplasm] -> (2S,3R)-3-hydroxybutane-1,2,3-tricarboxylic acid [mitochondrion]
   Genes: PDH1 [YPR002W]

32. aconitase (reversible) (No1) (r_0117_REVNo1)
   (2S,3R)-3-hydroxybutane-1,2,3-tricarboxylic acid [mitochondrion] + 0.00019534 prot_Q12428 [cytoplasm] -> 2-methylcitrate [mitochondrion]
   Genes: PDH1 [YPR002W]

33. glycine-cleavage complex (lipoamide) (No1) (r_0504No1)
   H+ [mitochondrion] + L-glycine [mitochondrion] + lipoamide [mitochondrion] + 4.2801e-07 prot_P09624 [cytoplasm] + 4.2801e-07 prot_P39726 [cytoplasm] + 4.2801e-07 prot_P48015 [cytoplasm] + 4.2801e-07 prot_P49095 [cytoplasm] -> CO2 [mitochondrion] + S(8)-aminomethyldihydrolipoamide [mitochondrion]
   Genes: GCV3 [YAL044C] and GCV1 [YDR019C] and LPD1 [YFL018C] and GCV2 [YMR189W]

34. glycine-cleavage system (lipoamide) (No1) (r_0509No1)
   S(8)-aminomethyldihydrolipoamide [mitochondrion] + THF [mitochondrion] + 1.6898e-07 prot_P09624 [cytoplasm] + 1.6898e-07 prot_P39726 [cytoplasm] + 1.6898e-07 prot_P48015 [cytoplasm] + 1.6898e-07 prot_P49095 [cytoplasm] -> 5,10-methylenetetrahydrofolate [mitochondrion] + ammonium [mitochondrion] + dihydrolipoamide [mitochondrion]
   Genes: GCV3 [YAL044C] and GCV1 [YDR019C] and LPD1 [YFL018C] and GCV2 [YMR189W]

35. glycine-cleavage complex (lipoamide) (arm) (arm_r_0505)
   dihydrolipoamide + NAD -> pmet_r_0505  (mitochondrion)
   Genes: (GCV3 [YAL044C] and GCV1 [YDR019C] and LPD1 [YFL018C] and GCV2 [YMR189W]) or (KGD2 [YDR148C] and LPD1 [YFL018C] and KGD1 [YIL125W])

36. glycine-cleavage complex (lipoamide) (No1) (r_0505No1)
   3.0899e-07 prot_P09624 [cytoplasm] + 3.0899e-07 prot_P39726 [cytoplasm] + 3.0899e-07 prot_P48015 [cytoplasm] + 3.0899e-07 prot_P49095 [cytoplasm] + pmet_r_0505 [mitochondrion] -> H+ [mitochondrion] + lipoamide [mitochondrion] + NADH [mitochondrion]
   Genes: GCV3 [YAL044C] and GCV1 [YDR019C] and LPD1 [YFL018C] and GCV2 [YMR189W]

37. oxoglutarate dehydrogenase (lipoamide) (No1) (r_0832No1)
   2-oxoglutarate [mitochondrion] + H+ [mitochondrion] + lipoamide [mitochondrion] + 4.2801e-07 prot_P09624 [cytoplasm] + 4.2801e-07 prot_P19262 [cytoplasm] + 4.2801e-07 prot_P20967 [cytoplasm] -> CO2 [mitochondrion] + S(8)-succinyldihydrolipoamide [mitochondrion]
   Genes: KGD2 [YDR148C] and LPD1 [YFL018C] and KGD1 [YIL125W]

38. oxoglutarate dehydrogenase (dihydrolipoamide S-succinyltransferase) (No1) (r_0831No1)
   CoA [mitochondrion] + S(8)-succinyldihydrolipoamide [mitochondrion] + 1.6898e-07 prot_P09624 [cytoplasm] + 1.6898e-07 prot_P19262 [cytoplasm] + 1.6898e-07 prot_P20967 [cytoplasm] -> dihydrolipoamide [mitochondrion] + succinyl-CoA [mitochondrion]
   Genes: KGD2 [YDR148C] and LPD1 [YFL018C] and KGD1 [YIL125W]

39. succinate-CoA ligase (ADP-forming) (No1) (r_1022No1)
   ADP [mitochondrion] + phosphate [mitochondrion] + succinyl-CoA [mitochondrion] + 1.382e-06 prot_P53312 [cytoplasm] + 1.382e-06 prot_P53598 [cytoplasm] -> ATP [mitochondrion] + CoA [mitochondrion] + succinate [mitochondrion]
   Genes: LSC2 [YGR244C] and LSC1 [YOR142W]

40. glycine-cleavage complex (lipoamide) (No2) (r_0505No2)
   3.0899e-07 prot_P09624 [cytoplasm] + pmet_r_0505 [mitochondrion] + 3.0899e-07 prot_P19262 [cytoplasm] + 3.0899e-07 prot_P20967 [cytoplasm] -> H+ [mitochondrion] + lipoamide [mitochondrion] + NADH [mitochondrion]
   Genes: KGD2 [YDR148C] and LPD1 [YFL018C] and KGD1 [YIL125W]

41. glycine-cleavage complex (lipoylprotein) (No1) (r_0506No1)
   H+ [mitochondrion] + L-glycine [mitochondrion] + lipoylprotein [mitochondrion] + 1.6898e-07 prot_P09624 [cytoplasm] + 1.6898e-07 prot_P39726 [cytoplasm] + 1.6898e-07 prot_P48015 [cytoplasm] + 1.6898e-07 prot_P49095 [cytoplasm] -> CO2 [mitochondrion] + S(8)-aminomethyldihydrolipoylprotein [mitochondrion]
   Genes: GCV3 [YAL044C] and GCV1 [YDR019C] and LPD1 [YFL018C] and GCV2 [YMR189W]

42. glycine-cleavage complex (lipoylprotein) (No1) (r_0507No1)
   S(8)-aminomethyldihydrolipoylprotein [mitochondrion] + THF [mitochondrion] + 1.6898e-07 prot_P09624 [cytoplasm] + 1.6898e-07 prot_P39726 [cytoplasm] + 1.6898e-07 prot_P48015 [cytoplasm] + 1.6898e-07 prot_P49095 [cytoplasm] -> 5,10-methylenetetrahydrofolate [mitochondrion] + ammonium [mitochondrion] + dihydrolipoylprotein [mitochondrion]
   Genes: GCV3 [YAL044C] and GCV1 [YDR019C] and LPD1 [YFL018C] and GCV2 [YMR189W]

43. glycine-cleavage complex (lipoylprotein) (No1) (r_0508No1)
   dihydrolipoylprotein [mitochondrion] + NAD [mitochondrion] + 1.6898e-07 prot_P09624 [cytoplasm] + 1.6898e-07 prot_P39726 [cytoplasm] + 1.6898e-07 prot_P48015 [cytoplasm] + 1.6898e-07 prot_P49095 [cytoplasm] -> H+ [mitochondrion] + lipoylprotein [mitochondrion] + NADH [mitochondrion]
   Genes: GCV3 [YAL044C] and GCV1 [YDR019C] and LPD1 [YFL018C] and GCV2 [YMR189W]

44. itaconate-CoA ligase (ADP-forming) (No1) (r_0668No1)
   ATP [mitochondrion] + CoA [mitochondrion] + itaconate [mitochondrion] + 4.7241e-06 prot_P53312 [cytoplasm] + 4.7241e-06 prot_P53598 [cytoplasm] -> ADP [mitochondrion] + itaconyl-CoA [mitochondrion] + phosphate [mitochondrion]
   Genes: LSC2 [YGR244C] and LSC1 [YOR142W]

45. itaconate-CoA ligase (ADP-forming) (reversible) (No1) (r_0668_REVNo1)
   ADP [mitochondrion] + itaconyl-CoA [mitochondrion] + phosphate [mitochondrion] + 1.2626e-05 prot_P53312 [cytoplasm] + 1.2626e-05 prot_P53598 [cytoplasm] -> ATP [mitochondrion] + CoA [mitochondrion] + itaconate [mitochondrion]
   Genes: LSC2 [YGR244C] and LSC1 [YOR142W]

Genes: UGA1, ERG10, HFA1, ACC1, BPL1, ACS1, ACS2, PDH1, GCV3, GCV1, LPD1, GCV2, KGD2, KGD1, LSC2, LSC1, YDR541C, YGL039W, ARI1, GRE3, NIT3, GRE2, PDB1, PDA1, PDX1, LAT1